MapMan bin: Cell cycle organisation > cytokinesis > phragmoplast disassembly > Katanin ATP-dependent microtubule severing complex > catalytic component
Species: Miscanthus sinensis
Database: MapMan bin assignment (PLAZA 5.0)
Identifier: 13.4.4.2.1
Parent bin: Cell cycle organisation > cytokinesis > phragmoplast disassembly > Katanin ATP-dependent microtubule severing complex

Genes assigned to this bin (1):
- Misin06G225800
